Gluconeogenesis in Acinetobacter boissieri

Class: Carbohydrate biosynthesis. Proteins placed by automatic annotation (unreviewed entries).

Member: phosphoenolpyruvate carboxykinase (GTP) (EC 4.1.1.32). Genes: pckG (SAMN05421733_10829, A0A1G6IAD5)
  oxaloacetate + GTP = phosphoenolpyruvate + GDP + CO2 [RHEA:10388]
Member: pyruvate, water dikinase (EC 2.7.9.2). Genes: SAMN05421733_10848 (A0A1G6IBM0)
  pyruvate + ATP + H2O = phosphoenolpyruvate + AMP + phosphate + 2 H(+) [RHEA:11364]
Member: glucose-6-phosphate isomerase (EC 5.3.1.9). Genes: pgi (SAMN05421733_11142, A0A1G6JHA2)
  alpha-D-glucose 6-phosphate = beta-D-fructose 6-phosphate [RHEA:11816]
Member: triose-phosphate isomerase (EC 5.3.1.1). Genes: tpiA (SAMN05421733_107161, A0A1G6I141)
  D-glyceraldehyde 3-phosphate = dihydroxyacetone phosphate [RHEA:18585]
